4-aminobutanoate degradation in Golovinomyces cichoracearum

Class: Amino-acid degradation. Proteins placed by automatic annotation (unreviewed entries).

Member: succinate-semialdehyde dehydrogenase (NAD(+)) (EC 1.2.1.24); succinate-semialdehyde dehydrogenase [NAD(P)(+)] (EC 1.2.1.16); succinate-semialdehyde dehydrogenase (NADP(+)) (EC 1.2.1.79). Genes: GcM3_171013 (A0A420HR47)
  succinate semialdehyde + NAD(+) + H2O = succinate + NADH + 2 H(+) [RHEA:13217]
  succinate semialdehyde + NADP(+) + H2O = succinate + NADPH + 2 H(+) [RHEA:13213]
